# RNA processing > RNA 3'-end processing > mRNA polyadenylation > poly(A) RNA polymerase activity

Organism: Aquilegia oxysepala
Source: MapMan bin assignment (PLAZA 5.0)

RNA processing > RNA 3'-end processing > mRNA polyadenylation > poly(A) RNA polymerase activity > poly(A) RNA polymerase (4):
Aqoxy3G00180, Aqoxy3G00181, Aqoxy3G00182, Aqoxy7G01392

RNA processing > RNA 3'-end processing > mRNA polyadenylation > poly(A) RNA polymerase activity > poly(A) RNA polymerase regulatory protein (4):
Aqoxy3G02645, Aqoxy5G00114, Aqoxy6G00740, Aqoxy6G00742

Identifier: 16.3.1.1
Parent bin: RNA processing > RNA 3'-end processing > mRNA polyadenylation
Child terms with annotated genes: RNA processing > RNA 3'-end processing > mRNA polyadenylation > poly(A) RNA polymerase activity > poly(A) RNA polymerase (4); RNA processing > RNA 3'-end processing > mRNA polyadenylation > poly(A) RNA polymerase activity > poly(A) RNA polymerase regulatory protein (4)
